# Cellular respiration > tricarboxylic acid cycle > citrate synthase

Organism: Trochodendron aralioides
Source: MapMan bin assignment (PLAZA 5.0)

Genes assigned to this bin (2):
- TAR623G1248
- TAR633G1299

Identifier: 2.3.1
Parent bin: Cellular respiration > tricarboxylic acid cycle
